Siroheme biosynthesis in Marinobacter salinus

Class: Porphyrin-containing compound metabolism. Proteins placed by automatic annotation (unreviewed entries).

Other members. Genes: BKP64_05065 (A0A1D9GJM0)
